EMBL GEMs Sulfitobacter geojensis MM 124: Transport
Organism: Sulfitobacter geojensis MM 124
60 reactions and 60 genes.
The model file names no subsystems; reactions are grouped by the subsystem or pathway that their identifiers have in BiGG, VMH, KEGG or MetaCyc, so a group may be only a fragment of its pathway.

- H+ [extracellular space] + 2-Phosphoglycolate [extracellular space] <=> 2-Phosphoglycolate [cytosol] + H+ [cytosol]. 2 Phosphoglycolate transport inout via proton symport, no gene assigned.
- 3'-AMP [extracellular space] + H+ [extracellular space] <=> H+ [cytosol] + 3'-AMP [cytosol]. 3  AMP transport inout via proton symport, no gene assigned.
- 3'-cmp [extracellular space] + H+ [extracellular space] <=> H+ [cytosol] + 3'-cmp [cytosol]. 3  CMP transport in via proton symport, no gene assigned.
- 3'-GMP [extracellular space] + H+ [extracellular space] <=> H+ [cytosol] + 3'-GMP [cytosol]. Guanosine 3  phsophate transport inout via proton symport, no gene assigned.
- 3'-UMP [extracellular space] + H+ [extracellular space] <=> H+ [cytosol] + 3'-UMP [cytosol]. 3  UMP transport in via proton symport, no gene assigned.
- 4-Aminobenzoate [extracellular space] <=> 4-Aminobenzoate [cytosol]. 4 aminobenzoate extracellular to cytosol, no gene assigned.
- ATP [cytosol] + H2O [cytosol] + R Acetoin [extracellular space] => ADP [cytosol] + H+ [cytosol] + Phosphate [cytosol] + R Acetoin [cytosol]. Acetoin transport via ABC system, no gene assigned.
- ATP [cytosol] + H2O [cytosol] + L-Alanine [extracellular space] => ADP [cytosol] + L-Alanine [cytosol] + H+ [cytosol] + Phosphate [cytosol]. L-alanine transport via ABC system, encoded by Z947_RS0105345 and Z947_RS0105365 and Z947_RS0111410 and Z947_RS0111415 and Z947_RS0113405.
- L-Asparagine [extracellular space] + H+ [extracellular space] <=> L-Asparagine [cytosol] + H+ [cytosol]. L asparagine reversible transport via proton symport, no gene assigned.
- R R 2 3 Butanediol [cytosol] <=> R R 2 3 Butanediol [extracellular space]. R R  butanediol transport, no gene assigned.
- ATP [cytosol] + H2O [cytosol] + Choline sulfate [extracellular space] => ADP [cytosol] + H+ [cytosol] + Phosphate [cytosol] + Choline sulfate [cytosol]. Choline sulfate transport in via ABC system, no gene assigned.
- H+ [extracellular space] + L-Citrulline [extracellular space] <=> L-Citrulline [cytosol] + H+ [cytosol]. Citrulline reversible transport via proton symport, no gene assigned.
- Co2+ [cytosol] <=> Co2+ [extracellular space]. Cobalt (Co+2) transport via diffusion (extracellular to cytoplasm), no gene assigned.
- ATP [cytosol] + Cu2+ [cytosol] + H2O [cytosol] => ADP [cytosol] + H+ [cytosol] + Phosphate [cytosol] + Cu2+ [extracellular space]. Copper export via ATPase (EC 3.6.3.4), encoded by WP_052880590.1.
- H+ [extracellular space] + D-Serine [extracellular space] <=> H+ [cytosol] + D-Serine [cytosol]. D-serine transport via proton symport, no gene assigned.
- 1-deoxy-D-xylulose [extracellular space] <=> 1-deoxy-D-xylulose [periplasm]. 1-deoxy-d-xyluose transport, no gene assigned.
- ATP [cytosol] + H2O [cytosol] + Fe2+ [extracellular space] => ADP [cytosol] + Fe2+ [cytosol] + H+ [cytosol] + Phosphate [cytosol]. Iron (II) transport via ABC system, encoded by obgE or (Z947_RS0107860 and Z947_RS0117200 and Z947_RS0114725).
- Phosphoenolpyruvate [cytosol] + D-Fructose [extracellular space] => D-Fructose 1-phosphate [cytosol] + Pyruvate [cytosol]. D-fructose transport via PEP:Pyr PTS, encoded by Z947_RS0103920.
- Fumarate [extracellular space] + H+ [extracellular space] <=> Fumarate [cytosol] + H+ [cytosol]. Fumarate reversible transport via symport, no gene assigned.
- D-Galactonate [extracellular space] + H+ [extracellular space] <=> D-Galactonate [cytosol] + H+ [cytosol]. D-galactonate transport via proton symport, reversible, no gene assigned.
- H+ [extracellular space] + D Galactarate [extracellular space] => H+ [cytosol] + D Galactarate [cytosol]. Galactarate transport in via proton symport, no gene assigned.
- ATP [cytosol] + H2O [cytosol] + D-Glucose [extracellular space] => ADP [cytosol] + D-Glucose [cytosol] + H+ [cytosol] + Phosphate [cytosol]. D-glucose transport via ABC system (EC 3.6.3.17), encoded by Z947_RS0100175 and Z947_RS0106900 and Z947_RS0115730.
- D-Gluconate [extracellular space] + H+ [extracellular space] <=> D-Gluconate [cytosol] + H+ [cytosol]. D-gluconate transport via proton symport, reversible, no gene assigned.
- ATP [cytosol] + H2O [cytosol] + Glycine [periplasm] => ADP [cytosol] + Glycine [cytosol] + H+ [cytosol] + Phosphate [cytosol]. Glycine transport via ABC system, encoded by Z947_RS0119220 and Z947_RS0119225 and Z947_RS0119230 and Z947_RS0119235.
- ATP [cytosol] + H2O [cytosol] + Glycine betaine [extracellular space] => ADP [cytosol] + Glycine betaine [cytosol] + H+ [cytosol] + Phosphate [cytosol]. Glycine betaine transport via ABC system, encoded by Z947_RS0119050 and Z947_RS0119055 and Z947_RS0119060.
- Glycine betaine [extracellular space] + H+ [extracellular space] <=> Glycine betaine [cytosol] + H+ [cytosol]. Glycine betaine transport via proton symport, reversible, encoded by Z947_RS0101235 or Z947_RS0113725.
- ATP [cytosol] + H2O [cytosol] + Glycerol 3-phosphate [extracellular space] => ADP [cytosol] + Glycerol 3-phosphate [cytosol] + H+ [cytosol] + Phosphate [cytosol]. Sn-Glycerol 3-phosphate transport via ABC system (EC 3.6.3.20), encoded by Z947_RS0100160 and Z947_RS0100165 and Z947_RS0100170 and Z947_RS0100175.
- Indole 3 acetaldehyde [cytosol] <=> Indole 3 acetaldehyde [extracellular space]. Indoleacetaldehyde transport  extracellular, no gene assigned.
- ATP [cytosol] + H2O [cytosol] + L-Isoleucine [extracellular space] => ADP [cytosol] + H+ [cytosol] + L-Isoleucine [cytosol] + Phosphate [cytosol]. L-isoleucine transport via ABC system, encoded by Z947_RS0105345 and Z947_RS0105365 and Z947_RS0111410 and Z947_RS0111415 and Z947_RS0113405.
- ATP [cytosol] + H2O [cytosol] + L-Leucine [extracellular space] => ADP [cytosol] + H+ [cytosol] + L-Leucine [cytosol] + Phosphate [cytosol]. L-leucine transport via ABC system, encoded by Z947_RS0105345 and Z947_RS0105365 and Z947_RS0111410 and Z947_RS0111415 and Z947_RS0113405.
- L-Lysine [cytosol] + H+ [extracellular space] => H+ [cytosol] + L-Lysine [extracellular space]. L lysine transport out via proton antiport reversible, encoded by Z947_RS0106475.
- H+ [extracellular space] + D-Malate [extracellular space] => H+ [cytosol] + D-Malate [cytosol]. D malate transport in via proton symport, no gene assigned.
- ATP [cytosol] + H2O [cytosol] + Maltose [extracellular space] => ADP [cytosol] + H+ [cytosol] + Maltose [cytosol] + Phosphate [cytosol]. Maltose transport via ABC system (EC 3.6.3.19), encoded by Z947_RS0100175 and Z947_RS0106900 and Z947_RS0115730.
- ATP [cytosol] + H2O [cytosol] + Maltoheptaose [extracellular space] => ADP [cytosol] + H+ [cytosol] + Maltoheptaose [cytosol] + Phosphate [cytosol]. MALTHPabc, encoded by Z947_RS0100175 and Z947_RS0106900 and Z947_RS0115730.
- ATP [cytosol] + H2O [cytosol] + L-Methionine [extracellular space] => ADP [cytosol] + H+ [cytosol] + L-Methionine [cytosol] + Phosphate [cytosol]. L-methionine transport via ABC system, encoded by Z947_RS0107940 and WP_081781201.1 and Z947_RS20895.
- Magnesium [extracellular space] => Magnesium [cytosol]. Magnesium transport in/out via permease (no H+), encoded by mgtE.
- H+ [periplasm] + Ammonium [periplasm] => H+ [cytosol] + Ammonium [cytosol]. Ammonia ireversible transport (periplasm), encoded by amt.
- ATP [cytosol] + H2O [cytosol] + Nickel [extracellular space] => ADP [cytosol] + H+ [cytosol] + Nickel [cytosol] + Phosphate [cytosol]. Nickel transport via ABC system (EC 3.6.3.24), no gene assigned.
- H+ [periplasm] + Undecaprenyl diphosphate galactose-rhamnose-mannose-abequose-acetyl [cytosol] => H+ [cytosol] + Undecaprenyl diphosphate galactose-rhamnose-mannose-abequose-acetyl [periplasm]. O-antigen unit (O5) translocase, no gene assigned.
- Undecaprenyl diphosphate galactose-rhamnose-mannose-abequose-acetyl [periplasm] => Undecaprenyl diphosphate galactose-rhamnose-mannose-abequose-acetyl [extracellular space]. O-antigen unit (O5) translocase, no gene assigned.
- ATP [cytosol] + H2O [cytosol] + Phosphate [extracellular space] => ADP [cytosol] + H+ [cytosol] + 2 Phosphate [cytosol]. Phosphate transport via ABC system (EC 3.6.3.27), encoded by WP_025045499.1.
- 3 Sodium [extracellular space] + Phosphate [extracellular space] => 3 Sodium [cytosol] + Phosphate [cytosol]. Phosphate transport in/out via three Na+ symporter, encoded by Z947_RS0113225.
- ATP [cytosol] + H2O [cytosol] + L-Proline [extracellular space] => ADP [cytosol] + H+ [cytosol] + Phosphate [cytosol] + L-Proline [cytosol]. L-proline transport via ABC system, encoded by Z947_RS0119050 and Z947_RS0119055 and Z947_RS0119060.
- ATP [cytosol] + H2O [cytosol] + Putrescine [extracellular space] => ADP [cytosol] + H+ [cytosol] + Phosphate [cytosol] + Putrescine [cytosol]. Putrescine transport via ABC system (EC 3.6.3.31), encoded by (Z947_RS0104315 and Z947_RS0104320 and Z947_RS0104325 and Z947_RS0104330) or (Z947_RS0117215 and Z947_RS0117225 and Z947_RS0117230 and WP_081781180.1).
- H+ [extracellular space] + Raffinose [extracellular space] => H+ [cytosol] + Raffinose [cytosol]. Raffinose transport in via proton symport, no gene assigned.
- ATP [cytosol] + H2O [cytosol] + D-Ribose [extracellular space] => ADP [cytosol] + H+ [cytosol] + Phosphate [cytosol] + D-Ribose [cytosol]. D-ribose transport via ABC system (EC 3.6.3.17), encoded by Z947_RS0100175 and Z947_RS0106900 and Z947_RS0115730.
- ATP [cytosol] + H2O [cytosol] + L-Rhamnose [extracellular space] => ADP [cytosol] + H+ [cytosol] + Phosphate [cytosol] + L-Rhamnose [cytosol]. L-rhamnose transport (ATP-dependent), encoded by Z947_RS0107085 and Z947_RS0107090 and Z947_RS0107095 and Z947_RS0109755 and Z947_RS0109760.
- H+ [extracellular space] + Sulfate [extracellular space] => H+ [cytosol] + Sulfate [cytosol]. Sulfate transport in via proton symport, encoded by Z947_RS0104085 or Z947_RS0109345.
- ATP [cytosol] + H2O [cytosol] + Spermidine [extracellular space] => ADP [cytosol] + H+ [cytosol] + Phosphate [cytosol] + Spermidine [cytosol]. Spermidine transport via ABC system (EC 3.6.3.31), encoded by Z947_RS0117215 and Z947_RS0117225 and Z947_RS0117230 and WP_081781180.1.
- Sulfur [extracellular space] <=> Sulfur [cytosol]. Sulfur diffusion, spontaneous (no gene).
- ATP [cytosol] + H2O [cytosol] + Sulfate [extracellular space] => ADP [cytosol] + H+ [cytosol] + Phosphate [cytosol] + Sulfate [cytosol]. Sulfate transport via ABC system (EC 3.6.3.25), encoded by Z947_RS0104085.
- Succinate [cytosol] + L-tartrate [extracellular space] <=> L-tartrate [cytosol] + Succinate [extracellular space]. Tartrate/succinate antiporter, no gene assigned.
- ATP [cytosol] + H2O [cytosol] + Taurine [extracellular space] => ADP [cytosol] + H+ [cytosol] + Phosphate [cytosol] + Taurine [cytosol]. Taurine transport via ABC system (EC 3.6.3.36), encoded by Z947_RS0120020 and Z947_RS0120025 and Z947_RS0120030.
- ATP [cytosol] + H2O [cytosol] + Thiamin [extracellular space] => ADP [cytosol] + H+ [cytosol] + Phosphate [cytosol] + Thiamin [cytosol]. Thiamine transport via ABC system, encoded by Z947_RS0102650 and Z947_RS0102655 and thiB.
- H+ [extracellular space] + Thymine [extracellular space] <=> H+ [cytosol] + Thymine [cytosol]. Thymine transport inout via proton symport, no gene assigned.
- ATP [cytosol] + H2O [cytosol] + Trehalose [extracellular space] => ADP [cytosol] + H+ [cytosol] + Phosphate [cytosol] + Trehalose [cytosol]. Trehalose  transport via ABC system, encoded by Z947_RS0100175 and Z947_RS0106900 and Z947_RS0115730.
- ATP [cytosol] + H2O [cytosol] + Thiosulfate [extracellular space] => ADP [cytosol] + H+ [cytosol] + Phosphate [cytosol] + Thiosulfate [cytosol]. Thiosulfate transport via ABC system (EC 3.6.3.25), encoded by Z947_RS0104085.
- ATP [cytosol] + H2O [cytosol] + L-Valine [extracellular space] => ADP [cytosol] + H+ [cytosol] + Phosphate [cytosol] + L-Valine [cytosol]. L-valine transport via ABC system, encoded by Z947_RS0105345 and Z947_RS0105365 and Z947_RS0111410 and Z947_RS0111415 and Z947_RS0113405.
- H+ [extracellular space] + Xanthine [extracellular space] => H+ [cytosol] + Xanthine [cytosol]. Xanthine transport in via proton symport, encoded by Z947_RS0105270.
- ATP [cytosol] + H2O [cytosol] + D-Xylose [extracellular space] => ADP [cytosol] + H+ [cytosol] + Phosphate [cytosol] + D-Xylose [cytosol]. D-xylose transport via ABC system, encoded by (Z947_RS0100175 and Z947_RS0106900 and Z947_RS0115730) or (xylF and Z947_RS0101760 and Z947_RS0117490) or (Z947_RS0107085 and Z947_RS0107090 and Z947_RS0107095 and Z947_RS0109760 and Z947_RS0113180).